Organism: Vagococcus fessus. Proteins placed by automatic annotation (unreviewed entries).

Sub-pathway: CTP from cytidine
Step 1 of 3: uridine/cytidine kinase (EC 2.7.1.48). Genes: udk (CBF31_10280, A0A430A4F1)
  cytidine + ATP = CMP + ADP + H(+) [RHEA:24674]
  uridine + ATP = UMP + ADP + H(+) [RHEA:16825]

Pathway: CTP biosynthesis via salvage pathway (pyrimidine metabolism) in Vagococcus fessus.
